Methane metabolism - Helicobacter hepaticus
KEGG pathway hhe00680
Organism: Helicobacter hepaticus (Prokaryotes > Bacteria > Campylobacterota > Helicobacter)
Genes are placed on KEGG's reference pathway by orthology. The organism may not use every step.
Class: Metabolism > Energy metabolism

Methane is metabolized principally by methanotrophs and methanogens in the global carbon cycle. Methanotrophs consume methane as the only source of carbon, while methanogens produce methane as a metabolic byproduct. Methylotrophs, which are microorganisms that can obtain energy for growth by oxidizing one-carbon compounds, such as methanol and methane, are situated between methanotrophs and methanogens. Methanogens can obtain energy for growth by converting a limited number of substrates to methane under anaerobic conditions. Three types of methanogenic pathways are known: CO2 to methane, methanol to methane, and acetate to methane. Methanogens use 2-mercaptoethanesulfonate (CoM; coenzyme M) as the terminal methyl carrier in methanogenesis and have four enzymes for CoM biosynthesis. Coenzyme B-Coenzyme M heterodisulfide reductase (Hdr), requiring for the final reaction steps of methanogenic pathway, is divided into two types: cytoplasmic HdrABC in most methanogens and membrane-bound HdrED in Methanosarcina species. In methanotrophs and methyltrophs methane is oxidized to form formaldehyde, which is at the diverging point for further oxidation to CO2 for energy source and assimilation for biosynthesis. There are three pathways that convert formaldehyde to C2 or C3 compounds: serine pathway, ribulose monophosphate pathway, and xylulose monophosphate pathway. The first two pathways are found in prokaryotes and the third is found in yeast. As a special case of methylotrophs, various amines can be used as carbon sources in trimethylamine metabolism.

[Formaldehyde assimilation, xylulose monophosphate pathway (module M00344, partly present)]
1) Formaldehyde => Glycerone. Reaction R01440. No gene is listed for this step.
2) Glycerone => Glycerone phosphate. Reaction R01011. No gene is listed for this step.
3) Glycerone phosphate <=> D-Fructose 1,6-bisphosphate. D-Fructose 1,6-bisphosphate <=> Glycerone phosphate + D-Glyceraldehyde 3-phosphate (R01068, EC 4.1.2.13). Catalysed by fructose-bisphosphate aldolase, class II: fba (HH_0106).
4) D-Fructose 1,6-bisphosphate => D-Fructose 6-phosphate. D-Fructose 1,6-bisphosphate + H2O <=> D-Fructose 6-phosphate + Orthophosphate (R00762, EC 3.1.3.11). Catalysed by fructose-1,6-bisphosphatase I: fbp (HH_1344).

[Further reactions]
  Glycine => L-Serine. 5,10-Methylenetetrahydrofolate + Glycine + H2O <=> Tetrahydrofolate + L-Serine (R00945, EC 2.1.2.1). Catalysed by glycine hydroxymethyltransferase: glyA (HH_1665).
  2-Phospho-D-glycerate <=> Phosphoenolpyruvate. 2-Phospho-D-glycerate <=> Phosphoenolpyruvate + H2O (R00658, EC 4.2.1.11). Catalysed by enolase 1/2/3: eno (HH_0631).
  Phosphoenolpyruvate => Oxaloacetate. Orthophosphate + Oxaloacetate <=> H2O + Phosphoenolpyruvate + CO2 (R00345, EC 4.1.1.31). Catalysed by phosphoenolpyruvate carboxylase: ppc (HH_1203).
  Oxaloacetate => (S)-Malate. (S)-Malate + NAD+ <=> Oxaloacetate + NADH + H+ (R00342, EC 1.1.1.37). Catalysed by malate dehydrogenase: mdh (HH_1571).
  Acetate <=> Acetyl phosphate. ATP + Acetate <=> ADP + Acetyl phosphate (R00315, EC 2.7.2.1). Catalysed by acetate kinase: ackA (HH_1308).
  Acetyl phosphate <=> Acetyl-CoA. Acetyl-CoA + Orthophosphate <=> CoA + Acetyl phosphate (R00230, EC 2.3.1.8). Catalysed by phosphate acetyltransferase: pta (HH_1309).
  (2R)-3-Sulfolactate => 3-Sulfopyruvate. (2R)-3-Sulfolactate + NAD+ <=> 3-Sulfopyruvate + NADH + H+ (R07136, EC 1.1.1.37). Catalysed by malate dehydrogenase: mdh.
  3-Phospho-D-glycerate => 3-Phosphonooxypyruvate. 3-Phospho-D-glycerate + NAD+ <=> 3-Phosphonooxypyruvate + NADH + H+ (R01513, EC 1.1.1.95). Catalysed by D-3-phosphoglycerate dehydrogenase / 2-oxoglutarate reductase: serA (HH_0135).
  L-Serine => 5,10-Methylenetetrahydromethanopterin. L-Serine + 5,6,7,8-Tetrahydromethanopterin <=> 5,10-Methylenetetrahydromethanopterin + Glycine + H2O (R09099, EC 2.1.2.1). Catalysed by glycine hydroxymethyltransferase: glyA.
  2-Phospho-D-glycerate <=> 3-Phospho-D-glycerate (R01518, EC 5.4.2.12). Catalysed by 2,3-bisphosphoglycerate-independent phosphoglycerate mutase: pgm (HH_1169).
  Formate => CO2. Formate + NAD+ <=> H+ + CO2 + NADH (R00519, EC 1.17.1.9). Catalysed by formate dehydrogenase major subunit: HH_0228; formate dehydrogenase iron-sulfur subunit: fdhB (HH_0227), HH_1478; formate dehydrogenase subunit gamma: fdhC (HH_0226).
  Acetyl-CoA => Pyruvate. 2 Reduced ferredoxin + Acetyl-CoA + CO2 + 2 H+ <=> 2 Oxidized ferredoxin + Pyruvate + CoA (R01196, EC 1.2.7.1). Catalysed by pyruvate ferredoxin oxidoreductase alpha subunit: porA (HH_0547); pyruvate ferredoxin oxidoreductase beta subunit: porB (HH_0546); pyruvate ferredoxin oxidoreductase delta subunit: porD (HH_0548); pyruvate ferredoxin oxidoreductase gamma subunit: porG (HH_0549).
  Pyruvate => Phosphoenolpyruvate. ATP + Pyruvate + H2O <=> AMP + Phosphoenolpyruvate + Orthophosphate (R00199, EC 2.7.9.2). Catalysed by pyruvate, water dikinase: ppsA (HH_1824).
  Trimethylamine N-oxide => Trimethylamine. Trimethylamine + 2 Ferricytochrome c + H2O <=> Trimethylamine N-oxide + 2 Ferrocytochrome c + 2 H+ (R02560, EC 1.7.2.3). Catalysed by trimethylamine-N-oxide reductase (cytochrome c): bisC (HH_0950).

[Compounds on the reference map, across all species]
CO2; Pyruvate; Acetyl-CoA; Acetate; Oxaloacetate; Glycine; Glyoxylate; Formate; L-Serine; Formaldehyde; Phosphoenolpyruvate; L-Tyrosine; D-Fructose 6-phosphate; Tetrahydrofolate; Glycerone phosphate; D-Glyceraldehyde 3-phosphate; Methanol; 5,10-Methylenetetrahydrofolate; (S)-Malate; Hydroxypyruvate; Glycerone; 3-Phospho-D-glycerate; D-Ribulose 5-phosphate; Methylamine; Acetyl phosphate; D-Xylulose 5-phosphate; CO; D-Glycerate; 2-Oxoadipate; D-Fructose 1,6-bisphosphate; Tyramine; Dimethylamine; Trimethylamine; Sulfoacetaldehyde; 2-Phospho-D-glycerate; Methanofuran; Coenzyme F420; Formylmethanofuran; O-Phospho-L-serine; S-Formylglutathione; N-Methyl-L-glutamate; Reduced coenzyme F420; Trimethylamine N-oxide; 5,6,7,8-Tetrahydromethanopterin; 5-Formyl-5,6,7,8-tetrahydromethanopterin; Methane; 3-Phosphonooxypyruvate; Coenzyme M; 2-(Methylthio)ethanesulfonate; 5,10-Methenyltetrahydromethanopterin; L-Malyl-CoA; 5,10-Methylenetetrahydromethanopterin; 5-Methyl-5,6,7,8-tetrahydromethanopterin; Coenzyme B; 5-Amino-6-(1-D-ribitylamino)uracil; Coenzyme M 7-mercaptoheptanoylthreonine-phosphate heterodisulfide; 3-Sulfopyruvate; D-arabino-Hex-3-ulose 6-phosphate; (2R)-O-Phospho-3-sulfolactate; (2R)-3-Sulfolactate; S-(Hydroxymethyl)glutathione; (R)-(Homo)2-citrate; 2-Oxopimelate; 2-Oxosuberate; 7-Oxoheptanoic acid; 7-Mercaptoheptanoic acid; 7-Mercaptoheptanoylthreonine; (-)-threo-Iso(homo)2-citrate; (R)-(Homo)3-citrate; (-)-threo-Iso(homo)3-citrate; 5-Methyl-H4SPT; Tetrahydrosarcinapterin; Coenzyme F420-3; Coenzyme F420-1; Coenzyme F420-0; 7,8-Didemethyl-8-hydroxy-5-deazariboflavin; (2S)-Lactyl-2-diphospho-5'-guanosine; (2S)-2-Phospholactate; cis-(Homo)2-aconitate; cis-(Homo)3-aconitate; gamma-Glutamyltyramine; (5-Formylfuran-3-yl)methyl phosphate; [5-(Aminomethyl)furan-3-yl]methyl phosphate; [5-(Aminomethyl)furan-3-yl]methyl diphosphate; (4-{4-[2-(gamma-L-Glutamylamino)ethyl]phenoxymethyl}furan-2-yl)methanamine; 5-Amino-5-(4-hydroxybenzyl)-6-(D-ribitylimino)-5,6-dihydrouracil; Dehydro coenzyme F420-0; Enolpyruvoyl-2-diphospho-5'-guanosine

[Related pathways]
  Glycolysis / Gluconeogenesis; Pentose phosphate pathway; Glycine, serine and threonine metabolism; Lysine biosynthesis; Glyoxylate and dicarboxylate metabolism; Other carbon fixation pathways; Riboflavin metabolism; Folate biosynthesis; Nitrogen metabolism; Sulfur metabolism
